Organism: Marinobacter psychrophilus. Proteins placed by automatic annotation (unreviewed entries).

Sub-pathway: AMP from ADP
Step 1 of 1: adenylate kinase (EC 2.7.4.3). Genes: adk (ABA45_12460, A0A0H4IDQ0)
  AMP + ATP = 2 ADP [RHEA:12973]

Sub-pathway: AMP from adenine
Step 1 of 1: adenine phosphoribosyltransferase (EC 2.4.2.7). Genes: apt (ABA45_13135, A0A0H4I678)
  AMP + diphosphate = 5-phospho-alpha-D-ribose 1-diphosphate + adenine [RHEA:16609]

Pathway: AMP biosynthesis via salvage pathway (purine metabolism) in Marinobacter psychrophilus.
